A KEGG organism pathway
Organism: Ictalurus punctatus (channel catfish) (Eukaryotes > Animals > Fishes > Siluriformes)
Projected from a reference pathway through KEGG orthologs, so not all of it need apply to this organism.

Reactions:
* UDP-alpha-D-galactose + Procollagen 5-hydroxy-L-lysine <=> UDP + 5-(D-Galactosyloxy)-L-lysine-procollagen (R03380, EC 2.4.1.50). Catalysed by collagen beta-1,O-galactosyltransferase: colgalt1a (108257422), 108258749, colgalt2b (108265394), colgalt2a (108268058), cercam (108277353); lysyl hydroxylase/galactosyltransferase/glucosyltransferase: plod3 (108275691).
* UDP-glucose + 5-(D-Galactosyloxy)-L-lysine-procollagen <=> UDP + 1,2-D-Glucosyl-5-D-(galactosyloxy)-L-lysine-procollagen (R04491, EC 2.4.1.66). Catalysed by lysyl hydroxylase/galactosyltransferase/glucosyltransferase: plod3.
* UDP-N-acetyl-D-galactosamine + [Protein]-L-serine <=> UDP + Tn antigen (R05907, EC 2.4.1.41). Catalysed by polypeptide N-acetylgalactosaminyltransferase: galnt9 (108255959), galnt1 (108256421), galnt12 (108257091), galnt4 (108257092), galnt7 (108263018), galnt2 (108263408), galntl6 (108263446), galnt13 (108266119), 108266671, galnt3 (108266796), galnt18a (108268488), 108268951, 108268952, galnt16 (108270484), galnt18b (108271241), galnt11 (108273034), galnt14 (108274857), galnt6 (108276041), galnt17 (108277418), galnt10 (108278851).
* UDP-D-galactose + Tn antigen <=> UDP + Thomsen-Friedenreich antigen (R05908, EC 2.4.1.122). Catalysed by glycoprotein-N-acetylgalactosamine 3-beta-galactosyltransferase: c1galt1lb (108272220), c1galt1la (108276279); C1GALT1-specific chaperone 1: c1galt1c1 (108269324).
* Dolichyl phosphate D-mannose + [Protein]-L-serine <=> Dolichyl phosphate + G13027 (R07620, EC 2.4.1.109). Catalysed by dolichyl-phosphate-mannose-protein mannosyltransferase: pomt1 (108255768), pomt2 (108270454).
* UDP-D-xylose + G13051 <=> UDP + G03532 (R09290, EC 2.4.2.42). Catalysed by UDP-D-xylose:beta-D-glucoside alpha-1,3-D-xylosyltransferase: gxylt2 (108271924), gxylt1a (108274953).
* GDP-L-fucose + [Protein]-L-serine <=> GDP + G13052 (R09295, EC 2.4.1.221). Catalysed by peptide-O-fucosyltransferase: pofut2 (108267012), pofut1 (108276463).
* UDP-N-acetyl-D-glucosamine + G13052 <=> UDP + G13053 (R09296, EC 2.4.1.222). Catalysed by fringe: lfng (108257411), mfng (108259517), rfng (108273644).
* CMP-N-acetylneuraminate + G13054 <=> CMP + G05914 (R09297, EC 2.4.3.6). Catalysed by N-acetyllactosaminide alpha-2,3-sialyltransferase (sialyltransferase 6): st3gal3a (108271839), st3gal3b (108280530).
* CMP-N-acetylneuraminate + G13054 <=> CMP + G10982 (R09298, EC 2.4.3.1). Catalysed by beta-galactoside alpha-2,6-sialyltransferase (sialyltransferase 1): st6gal1 (108279262); beta-galactoside alpha-2,6-sialyltransferase (sialyltransferase 2): st6gal2a (108266814), st6gal2b (108273345).
* UDP-D-galactose + G13053 <=> UDP + G13054 (R09299, EC 2.4.1.-). Catalysed by beta-1,4-galactosyltransferase 1: 108260689, b4galt1l (108277608); beta-1,4-galactosyltransferase 2: b4galt2 (108267387); beta-1,4-galactosyltransferase 3: si:dkey-199f5.8 (108256292), b4galt3 (108276285).
* UDP-N-acetyl-D-glucosamine + [Protein]-L-serine <=> UDP + G12573 (R09304, EC 2.4.1.255). Catalysed by protein O-GlcNAc transferase: ogt.1 (108268666); EGF domain-specific O-GlcNAc transferase: eogt (108254783).
* UDP-D-glucose + [Protein]-L-serine <=> UDP + G13051 (R09315, EC 2.4.1.376). Catalysed by EGF-domain serine glucosyl/xylosyltransferase: poglut1 (108259071).
* UDP-D-glucose + G13052 <=> UDP + G10981 (R09316, EC 2.4.1.-). Catalysed by UDP-glucose:O-linked fucose beta-1,3-glucosyltransferase: b3glctb (108276630), b3glcta (108278305).
* UDP-D-xylose + G03532 <=> UDP + G10913 (R12637, EC 2.4.2.62). Catalysed by xylosyl alpha-1,3-xylosyltransferase: xxylt1 (108271417).

Other genes on the map:
* pofut3 (108277192): peptide-O-fucosyltransferase [K09669; EC 2.4.1.221]
* pofut4 (108268901): peptide-O-fucosyltransferase [K11257; EC 2.4.1.221]

The pathway described above: Other types of O-glycan biosynthesis - Ictalurus punctatus (channel catfish)
KEGG pathway ipu00514
Class: Metabolism > Glycan biosynthesis and metabolism
